DNA damage response > DNA repair polymerase activities > DNA polymerase (REV1)
Durio zibethinus, MapMan bin assignment (PLAZA 5.0)

Identifier: 14.2.5
Parent bin: DNA damage response > DNA repair polymerase activities

Genes assigned to this bin (1):
- Duzib205G0175
